UMP biosynthesis via salvage pathway in Meleagris gallopavo

Class: Pyrimidine metabolism. Proteins placed by automatic annotation (unreviewed entries).

Sub-pathway: UMP from uridine
Step 1 of 1: uridine/cytidine kinase (EC 2.7.1.48). Genes: LOC100547927 (G3UQP6), UCKL1 (A0A803Y3S2)
  uridine + ATP = UMP + ADP + H(+) [RHEA:16825]
  cytidine + ATP = CMP + ADP + H(+) [RHEA:24674]
Step 1 of 1: uridine/cytidine kinase (EC 2.7.1.48). Genes: UCK2 (G1MWQ0), UCK1 (G1N2D0), UCKL1 (G1N4H4)
  cytidine + ATP = CMP + ADP + H(+) [RHEA:24674]
  uridine + ATP = UMP + ADP + H(+) [RHEA:16825]

Sub-pathway: uracil from uridine (phosphorylase route)
Step 1 of 1: uridine phosphorylase (EC 2.4.2.3); pyrimidine-nucleoside phosphorylase (EC 2.4.2.2). Genes: UPP1 (G1N3W9), ENSMGAG00000012901.2 (G1NJR7)
  uridine + phosphate = alpha-D-ribose 1-phosphate + uracil [RHEA:24388]
